293424.15 (emmamglass/bacterialvaginosis_interactions): Cysteine and methionine metabolism
Organism: uncultured Gardnerella sp.
17 reactions and 14 genes.
The model file names no subsystems; reactions are grouped by the subsystem or pathway that their identifiers have in BiGG, VMH, KEGG or MetaCyc, so a group may be only a fragment of its pathway.
The model names genes by KEGG entries, such as mpl:Mpal_1220. These are probably homologs, not this organism's own genes.

1. Serine Acetyltransferase, EC 2.3.1.30
   Acetyl-CoA + L-Serine <-> CoA + O-Acetyl-L-serine  (cytosol)
   Genes: mpl:Mpal_1220 or gvg:HMPREF0421_21032

2. Cysteine Synthase, EC 2.5.1.47, 2.5.1.65
   H2S + O-Acetyl-L-serine -> Acetate + L-Cysteine  (cytosol)
   Genes: gvg:HMPREF0421_21031 or pfla:Pflav_073950

3. CGT, EC 2.6.1.1, 2.6.1.3
   Mercaptopyruvate + L-Glutamate <-> 2-Oxoglutarate + L-Cysteine  (cytosol)
   Genes: tba:TERMP_01282

4. L-Cysteate:2-oxoglutarate aminotransferase, EC 2.6.1.1
   L-Cysteate + 2-Oxoglutarate <-> 3-Sulfopyruvate + L-Glutamate  (cytosol)
   Genes: tba:TERMP_01282

5. 3-Sulfino-L-Alanine:2-Oxoglutarate Aminotransferase, EC 2.6.1.1
   3-Sulfinoalanine + 2-Oxoglutarate <-> 3-Sulfinopyruvate + L-Glutamate  (cytosol)
   Genes: tba:TERMP_01282

6. 5'-methylthioadenosine nucleosidase, EC 3.2.2.16, 3.2.2.9
   5-Methylthioadenosine + H2O <-> 5-Methylthio-D-ribose + Adenine  (cytosol)
   Genes: gva:HMPREF0424_0220

7. S-Adenosyl-L-homocysteine homocysteinylribohydrolase, EC 3.2.2.9
   H2O + S-Adenosyl-homocysteine <-> S-Ribosylhomocysteine + Adenine  (cytosol)
   Genes: gva:HMPREF0424_0220

8. S-(5-deoxy-D-ribos-5-yl)-L-homocysteine homocysteine-lyase[(4S)-4,5-dihydroxypentan-2,3-dione-forming], EC 4.4.1.21
   S-Ribosylhomocysteine -> N-(3-Oxododecanoyl)homoserine lactone + Homocysteine  (cytosol)
   Genes: gva:HMPREF0424_1054

9. 5-Methyltetrahydrofolate:L-homocysteine S-methyltransferase, EC 2.1.1.13
   Homocysteine + 5-Methyltetrahydrofolate <-> L-Methionine + Tetrahydrofolate  (cytosol)
   Genes: daa:AKL17_2636

10. Methionine Adenosyltransferase, EC 2.5.1.6
   H2O + ATP + L-Methionine -> Phosphate + PPi + S-Adenosyl-L-methionine + H+  (cytosol)
   Genes: gva:HMPREF0424_0913

11. DNA (cytosine-5-)-methyltransferase, EC 2.1.1.37
   S-Adenosyl-L-methionine + DNA cytosine <-> S-Adenosyl-homocysteine + DNA 5-methylcytosine + H+  (cytosol)
   Genes: gvh:HMPREF9231_1365 or ank:AnaeK_3948

12. 5-Methyltetrahydropteroyltriglutamate---Homocysteine S-Methyltransferase, EC 2.1.1.14
   Homocysteine + 5-Methyltetrahydropteroyltri-L-glutamate -> L-Methionine + Tetrahydropteroyltri-L-glutamate  (cytosol)
   Genes: gva:HMPREF0424_0934

13. Homoserine O-Succinyltransferase, EC 2.3.1.46
   Succinyl-CoA + L-Homoserine -> O-Succinyl-L-homoserine + CoA  (cytosol)
   Genes: gva:HMPREF0424_0141

14. Acetyl-CoA:L-homoserine O-acetyltransferase, EC 2.3.1.31
   Acetyl-CoA + L-Homoserine -> O-Acetyl-L-homoserine + CoA  (cytosol)
   Genes: gva:HMPREF0424_0141

15. O-Acetyl-L-Homoserine:Hydrogen Sulfide S-(3-Amino-3-Carboxypropyl)Transferase, EC 2.5.1.49, 4.2.99.10
   H2S + O-Acetyl-L-homoserine -> Acetate + Homocysteine  (cytosol)
   Genes: gva:HMPREF0424_0640

16. 3'-Phosphoadenylyl Sulfate:2-Aminoacrylate C-Sulfotransferase
   3-phosphoadenylylsulfate + H+ + Dehydroalanine <-> Adenosine 3-5-bisphosphate + L-Cysteate  (cytosol)

17. L-cysteate bisulfite-lyase (deaminating), EC 4.4.1.25
   H2O + L-Cysteate <-> NH3 + Pyruvate + Sulfite  (cytosol)

Genes: gvh:HMPREF9231_1365, ank:AnaeK_3948, gvg:HMPREF0421_21031, pfla:Pflav_073950, mpl:Mpal_1220, gvg:HMPREF0421_21032, daa:AKL17_2636, gva:HMPREF0424_0220, gva:HMPREF0424_0141, gva:HMPREF0424_0913, gva:HMPREF0424_1054, gva:HMPREF0424_0934, tba:TERMP_01282, gva:HMPREF0424_0640